EMBL GEMs Arthrospira platensis NIES 39: Oxidative Phosphorylation
Organism: Arthrospira platensis NIES 39
14 reactions and 33 genes.
The model file names no subsystems; reactions are grouped by the subsystem or pathway that their identifiers have in BiGG, VMH, KEGG or MetaCyc, so a group may be only a fragment of its pathway.

reaction | equation | compartment | EC | gene rule | PMID
CA2abc: Calcium transport via ABC system | ATP [cytosol] + H2O [cytosol] + Calcium [extracellular space] -> ADP [cytosol] + Calcium [cytosol] + H+ [cytosol] + Phosphate [cytosol] | several | 3.6.3.8 | WP_006620054.1 | -
CYO1bpp_syn: Cytochrome c oxidase, synechocystis (2 protons) | 4 H+ [cytosol] + 0.5 O2 [periplasm] + 2 Ferrocytochrome c6 [periplasm] -> 2 H+ [periplasm] + H2O [periplasm] + 2 Ferricytochrome c6 [periplasm] | several | - | WP_014277091.1 and WP_014277092.1 and WP_014277093.1 | -
NADH10: NADH dehydrogenase (menaquinone-8 & 0 protons) | H+ + Menaquinone 8 + Nicotinamide adenine dinucleotide - reduced -> Menaquinol 8 + Nicotinamide adenine dinucleotide | cytosol | - | WP_006618210.1 or WP_014274709.1 or WP_014275437.1 | -
NADH5: NADH dehydrogenase (ubiquinone-8 ) | H+ + Nicotinamide adenine dinucleotide - reduced + Ubiquinone-8 -> Nicotinamide adenine dinucleotide + Ubiquinol-8 | cytosol | - | WP_006617584.1 or WP_006618210.1 or WP_014274709.1 or WP_014275437.1 | -
NADPHQR2: NADPH Quinone Reductase (Ubiquinone-8) | H+ + Nicotinamide adenine dinucleotide phosphate - reduced + Ubiquinone-8 -> Nicotinamide adenine dinucleotide phosphate + Ubiquinol-8 | cytosol | - | WP_014274485.1 | -
NADTRHD: NAD transhydrogenase | Nicotinamide adenine dinucleotide + Nicotinamide adenine dinucleotide phosphate - reduced -> Nicotinamide adenine dinucleotide - reduced + Nicotinamide adenine dinucleotide phosphate | cytosol | 1.6.1.3 | (WP_006617138.1 and WP_006617140.1) or (WP_006617138.1 and WP_006617139.1 and WP_006617140.1) | -
SUCDi: Succinate dehydrogenase (irreversible) | Ubiquinone-8 + Succinate -> Fumarate + Ubiquinol-8 | cytosol | - | WP_006617993.1 and WP_014277158.1 | -
THD2pp: NAD(P) transhydrogenase (periplasm) | Nicotinamide adenine dinucleotide - reduced [cytosol] + Nicotinamide adenine dinucleotide phosphate [cytosol] + 2 H+ [periplasm] -> 2 H+ [cytosol] + Nicotinamide adenine dinucleotide [cytosol] + Nicotinamide adenine dinucleotide phosphate - reduced [cytosol] | several | 1.6.1.1 | WP_006617138.1 and WP_006617140.1 | -
TRDR: Thioredoxin reductase (NADPH) | H+ + Nicotinamide adenine dinucleotide phosphate - reduced + Oxidized thioredoxin -> Nicotinamide adenine dinucleotide phosphate + Reduced thioredoxin | cytosol | 1.8.1.9 | WP_043468555.1 | -
CYTBDpp_1: Cytochrome oxidase bd (plastocianine-8  2 protons) (periplasm) | 0.5 O2 + Plastoquinol -> H2O + Plastoquinone | periplasm | - | WP_006619267.1 and WP_006619268.1 | -
NDH1_1p: NAD(P)H dehydrogenase (plastoquinone-8 & 3 protons) (periplasm) | 4 H+ [cytosol] + Nicotinamide adenine dinucleotide phosphate - reduced [cytosol] + Plastoquinone [periplasm] -> Nicotinamide adenine dinucleotide phosphate [cytosol] + 3 H+ [periplasm] + Plastoquinol [periplasm] | several | - | (WP_006615757.1 and WP_006616828.1 and WP_006616829.1 and WP_006616830.1 and WP_006617584.1 and WP_006617606.1 and WP_006617607.1 and WP_006617608.1 and WP_006617609.1 and WP_006618174.1 and WP_006619170.1 and WP_006619172.1 and WP_006619173.1 and WP_006619520.1 and WP_006619690.1 and WP_014274285.1) or (WP_006615757.1 and WP_006616828.1 and WP_006616829.1 and WP_006616830.1 and WP_006617584.1 and WP_006617606.1 and WP_006617607.1 and WP_006617608.1 and WP_006617609.1 and WP_006618174.1 and WP_006619170.1 and WP_006619172.1 and WP_006619173.1 and WP_006619520.1 and WP_006620028.1 and WP_014274285.1) | -
NDH1_2p: NAD(P)H dehydrogenase (plastoquinone-8 & 3 protons) (periplasm) | 4 H+ [cytosol] + Nicotinamide adenine dinucleotide - reduced [cytosol] + Plastoquinone [periplasm] -> Nicotinamide adenine dinucleotide [cytosol] + 3 H+ [periplasm] + Plastoquinol [periplasm] | several | - | (WP_006615757.1 and WP_006616828.1 and WP_006616829.1 and WP_006616830.1 and WP_006617584.1 and WP_006617606.1 and WP_006617607.1 and WP_006617608.1 and WP_006617609.1 and WP_006618174.1 and WP_006619170.1 and WP_006619172.1 and WP_006619173.1 and WP_006619520.1 and WP_006619690.1 and WP_014274285.1) or (WP_006615757.1 and WP_006616828.1 and WP_006616829.1 and WP_006616830.1 and WP_006617584.1 and WP_006617606.1 and WP_006617607.1 and WP_006617608.1 and WP_006617609.1 and WP_006618174.1 and WP_006619170.1 and WP_006619172.1 and WP_006619173.1 and WP_006619520.1 and WP_006620028.1 and WP_014274285.1) | -
DMSOR2e: Dimethyl sulfoxide reductase (Demethylmenaquinol 8) | 2-Demethylmenaquinol 8 [cytosol] + Dimethyl sulfoxide [extracellular space] -> 2-Demethylmenaquinone 8 [cytosol] + Dimethyl sulfide [extracellular space] + H2O [extracellular space] | several | - | - | -
NADH9: NADH dehydrogenase (demethylmenaquinone-8 & 0 protons) | 2-Demethylmenaquinone 8 + H+ + Nicotinamide adenine dinucleotide - reduced -> 2-Demethylmenaquinol 8 + Nicotinamide adenine dinucleotide | cytosol | - | WP_006618210.1 or WP_014274709.1 or WP_014275437.1 | -